Organism: Herbiconiux flava. Proteins placed by automatic annotation (unreviewed entries).

Member: ribonucleoside-diphosphate reductase (EC 1.17.4.1). Genes: BJ984_000176 (A0A852S6Y5), BJ984_000177 (A0A852SLJ8)
  a 2'-deoxyribonucleoside 5'-diphosphate + [thioredoxin]-disulfide + H2O = a ribonucleoside 5'-diphosphate + [thioredoxin]-dithiol [RHEA:23252]

Pathway: DNA replication (genetic information processing) in Herbiconiux flava.
